EMBL GEMs Pseudomonas sabulinigri JCM 14963: Arginine and proline metabolism
Organism: Pseudomonas sabulinigri JCM 14963
34 reactions and 31 genes.
The model file names no subsystems; reactions are grouped by the subsystem or pathway that their identifiers have in BiGG, VMH, KEGG or MetaCyc, so a group may be only a fragment of its pathway.

1. Acetylornithine deacetylase, EC 3.5.1.16
   N2-Acetyl-L-ornithine + H2O => Acetate + Ornithine  (cytosol)
   Genes: WP_092285832.1

2. Ornithine carbamoyltransferase, EC 2.1.3.3
   Carbamoyl phosphate + Ornithine <=> L-Citrulline + H+ + Phosphate  (cytosol)
   Genes: WP_092282997.1

3. Argininosuccinate synthase, EC 6.3.4.5
   L-Aspartate + ATP + L-Citrulline => AMP + N(omega)-(L-Arginino)succinate + H+ + Diphosphate  (cytosol)
   Genes: WP_092283163.1

4. Argininosuccinate lyase, EC 4.3.2.1
   N(omega)-(L-Arginino)succinate <=> L-Arginine + Fumarate  (cytosol)
   Genes: WP_092286318.1

5. Arginine decarboxylase, EC 4.1.1.19
   L-Arginine + H+ => Agmatine + CO2  (cytosol)
   Genes: WP_092283118.1 or WP_092284946.1

6. Agmatinase, EC 3.5.3.11
   Agmatine + H2O => Putrescine + Urea  (cytosol)

7. Spermidine synthase, EC 2.5.1.16
   S-Adenosylmethioninamine + Putrescine => 5-Methylthioadenosine + H+ + Spermidine  (cytosol)
   Genes: WP_092284599.1

8. 5  methylthioadenosine phosphorylase, EC 2.4.2.28
   5-Methylthioadenosine + Phosphate => Adenine + 5-Methylthio-5-deoxy-D-ribose 1-phosphate  (cytosol)
   Genes: WP_092284487.1

9. 5-methylthioribose-1-phosphate isomerase, EC 5.3.1.23
   5-Methylthio-5-deoxy-D-ribose 1-phosphate <=> 5-Methylthio-5-deoxy-D-ribulose 1-phosphate  (cytosol)
   Genes: WP_092288295.1

10. 5-Methylthio-5-deoxy-D-ribulose 1-phosphate dehydratase, EC 4.2.1.109
   5-Methylthio-5-deoxy-D-ribulose 1-phosphate => H2O + 2,3-diketo-5-methylthio-1-phosphopentane  (cytosol)

11. 2,3-diketo-5-methylthio-1-phosphopentane degradation reaction
   3 H2O + 2 Nicotinamide adenine dinucleotide + 2,3-diketo-5-methylthio-1-phosphopentane => Formate + 4 H+ + 2 Nicotinamide adenine dinucleotide - reduced + Phosphate + 2-keto-4-methylthiobutyrate  (cytosol)

12. 2-keto-4-methylthiobutyrate transamination, EC 2.6.1.5, 2.6.1.57
   L-Glutamate + 2-keto-4-methylthiobutyrate => 2-Oxoglutarate + L-Methionine  (cytosol)
   Genes: WP_092288344.1

13. 4-aminobutyrate transaminase, EC 2.6.1.19
   4-Aminobutanoate + 2-Oxoglutarate => L-Glutamate + Succinic semialdehyde  (cytosol)
   Genes: WP_092286384.1 or WP_092287977.1

14. N-acetylglutamate synthase, EC 2.3.1.1
   Acetyl-CoA + L-Glutamate => N-Acetyl-L-glutamate + Coenzyme A + H+  (cytosol)
   Genes: WP_092285518.1 or WP_092285834.1

15. Acetylglutamate kinase, EC 2.7.2.8
   N-Acetyl-L-glutamate + ATP => N-Acetyl-L-glutamyl 5-phosphate + ADP  (cytosol)
   Genes: WP_092287236.1

16. N-acetyl-g-glutamyl-phosphate reductase, EC 1.2.1.38
   N-Acetyl-L-glutamate 5-semialdehyde + Nicotinamide adenine dinucleotide phosphate + Phosphate <=> N-Acetyl-L-glutamyl 5-phosphate + H+ + Nicotinamide adenine dinucleotide phosphate - reduced  (cytosol)
   Genes: WP_092287541.1

17. Acetylornithine transaminase, EC 2.6.1.11
   N2-Acetyl-L-ornithine + 2-Oxoglutarate <=> N-Acetyl-L-glutamate 5-semialdehyde + L-Glutamate  (cytosol)
   Genes: WP_092288226.1

18. Glutamate 5-kinase, EC 2.7.2.11
   ATP + L-Glutamate => ADP + L-Glutamate 5-phosphate  (cytosol)
   Genes: WP_092285494.1

19. Glutamate-5-semialdehyde dehydrogenase, EC 1.2.1.41
   L-Glutamate 5-phosphate + H+ + Nicotinamide adenine dinucleotide phosphate - reduced => L-Glutamate 5-semialdehyde + Nicotinamide adenine dinucleotide phosphate + Phosphate  (cytosol)
   Genes: WP_092288398.1

20. L-glutamate 5-semialdehyde dehydratase (spontaneous)
   L-Glutamate 5-semialdehyde => 1-Pyrroline-5-carboxylate + H+ + H2O  (cytosol)
   Genes: none (spontaneous)

21. 1-pyrroline-5-carboxylate dehydrogenase, EC 1.5.1.12
   1-Pyrroline-5-carboxylate + 2 H2O + Nicotinamide adenine dinucleotide => L-Glutamate + H+ + Nicotinamide adenine dinucleotide - reduced  (cytosol)
   Genes: WP_092283865.1

22. Pyrroline-5-carboxylate reductase, EC 1.5.1.2
   1-Pyrroline-5-carboxylate + 2 H+ + Nicotinamide adenine dinucleotide phosphate - reduced => Nicotinamide adenine dinucleotide phosphate + L-Proline  (cytosol)
   Genes: WP_092287342.1

23. Proline dehydrogenase, EC 1.5.99.8
   Flavin adenine dinucleotide oxidized + L-Proline => 1-Pyrroline-5-carboxylate + Flavin adenine dinucleotide reduced + H+  (cytosol)
   Genes: WP_092283865.1

24. Succinate-semialdehyde dehydrogenase (NAD), EC 1.2.1.24
   H2O + Nicotinamide adenine dinucleotide + Succinic semialdehyde => 2 H+ + Nicotinamide adenine dinucleotide - reduced + Succinate  (cytosol)
   Genes: WP_092283057.1 or WP_092286386.1

25. Succinate-semialdehyde dehydrogenase (NADP), EC 1.2.1.79
   H2O + Nicotinamide adenine dinucleotide phosphate + Succinic semialdehyde => 2 H+ + Nicotinamide adenine dinucleotide phosphate - reduced + Succinate  (cytosol)
   Genes: WP_092283057.1 or WP_092283527.1 or WP_092286386.1

26. Succinylornithine transaminase, EC 2.6.1.81
   2-Oxoglutarate + N2-Succinyl-L-ornithine => L-Glutamate + N2-Succinyl-L-glutamate 5-semialdehyde  (cytosol)
   Genes: WP_092288226.1

27. Succinylglutamic semialdehyde dehydrogenase, EC 1.2.1.71
   H2O + Nicotinamide adenine dinucleotide + N2-Succinyl-L-glutamate 5-semialdehyde => 2 H+ + Nicotinamide adenine dinucleotide - reduced + N2-Succinyl-L-glutamate  (cytosol)

28. Succinylglutamate desuccinylase, EC 3.5.1.96
   H2O + N2-Succinyl-L-glutamate => L-Glutamate + Succinate  (cytosol)

29. Arginine succinyltransferase, EC 2.3.1.109
   L-Arginine + Succinyl-CoA => Coenzyme A + H+ + N2-Succinyl-L-arginine  (cytosol)
   Genes: WP_092288227.1 and WP_092288228.1

30. Succinylarginine dihydrolase, EC 3.5.3.23
   2 H+ + 2 H2O + N2-Succinyl-L-arginine => CO2 + 2 Ammonium + N2-Succinyl-L-ornithine  (cytosol)

31. Ornithine Decarboxylase, EC 4.1.1.17
   H+ + Ornithine => CO2 + Putrescine  (cytosol)
   Genes: WP_092285715.1

32. Adenosylmethionine decarboxylase, EC 4.1.1.50
   S-Adenosyl-L-methionine + H+ => S-Adenosylmethioninamine + CO2  (cytosol)

33. Aminopeptidase (pro-gly)
   H2O + L-Prolinylglycine => Glycine + L-Proline  (cytosol)
   Genes: WP_092284132.1 or WP_092287843.1

34. Carbamoyl-phosphate synthase (glutamine-hydrolysing), EC 6.3.5.5
   2 ATP + L-Glutamine + H2O + Bicarbonate => 2 ADP + Carbamoyl phosphate + L-Glutamate + 2 H+ + Phosphate  (cytosol)
   Genes: WP_092287692.1 and WP_092287693.1

Genes: WP_092286384.1, WP_092287977.1, WP_092287236.1, WP_092285518.1, WP_092285834.1, WP_092285832.1, WP_092288226.1, WP_092287541.1, WP_092284132.1, WP_092287843.1, WP_092283118.1, WP_092284946.1, WP_092286318.1, WP_092283163.1, WP_092288227.1, WP_092288228.1, WP_092287692.1, WP_092287693.1, WP_092288398.1, WP_092285494.1, WP_092284487.1, WP_092288295.1, WP_092282997.1, WP_092285715.1, WP_092283865.1, WP_092287342.1, WP_092284599.1, WP_092283057.1, WP_092286386.1, WP_092283527.1, WP_092288344.1